Pathway: Pyruvate metabolism - Klebsiella ornithinolytica S12
KEGG pathway ron00620
Organism: Klebsiella ornithinolytica S12 (Prokaryotes > Bacteria > Enterobacteria > Klebsiella)
Genes are placed on KEGG's reference pathway by orthology. The organism may not use every step.
Class: Metabolism > Carbohydrate metabolism

Pyruvate oxidation, pyruvate => acetyl-CoA (module M00307, complete in this genome)
(1) Pyruvate + Thiamin diphosphate => 2-(alpha-Hydroxyethyl)thiamine diphosphate. Pyruvate + Thiamin diphosphate <=> 2-(alpha-Hydroxyethyl)thiamine diphosphate + CO2 (R00014, EC 1.2.4.1). Catalysed by pyruvate dehydrogenase E1 component: aceE (TE10_06340).
(2) 2-(alpha-Hydroxyethyl)thiamine diphosphate + Enzyme N6-(lipoyl)lysine <=> [Dihydrolipoyllysine-residue acetyltransferase] S-acetyldihydrolipoyllysine + Thiamin diphosphate (R03270, EC 1.2.4.1). Catalysed by pyruvate dehydrogenase E1 component: aceE.
(3) [Dihydrolipoyllysine-residue acetyltransferase] S-acetyldihydrolipoyllysine <=> Acetyl-CoA + Enzyme N6-(dihydrolipoyl)lysine. Acetyl-CoA + Enzyme N6-(dihydrolipoyl)lysine <=> CoA + [Dihydrolipoyllysine-residue acetyltransferase] S-acetyldihydrolipoyllysine (R02569, EC 2.3.1.12). Catalysed by pyruvate dehydrogenase E2 component (dihydrolipoyllysine-residue acetyltransferase): aceF (TE10_06345), TE10_14420.
* Alternative to steps 1-3: Pyruvate => Acetyl-CoA. Pyruvate + CoA + NAD+ <=> Acetyl-CoA + CO2 + NADH + H+ (R00209, EC 1.2.1.104). Catalysed by pyruvate dehydrogenase E1 component: aceE; dihydrolipoyl dehydrogenase: TE10_06350, TE10_14415; pyruvate dehydrogenase E2 component (dihydrolipoyllysine-residue acetyltransferase): aceF, TE10_14420. Alternatively: 2 Reduced ferredoxin + Acetyl-CoA + CO2 + 2 H+ <=> 2 Oxidized ferredoxin + Pyruvate + CoA (R01196, EC 1.2.7.1). Catalysed by pyruvate-ferredoxin/flavodoxin oxidoreductase: TE10_12890, TE10_14785. Alternatively: Pyruvate + CoA + Oxidized flavodoxin <=> Acetyl-CoA + CO2 + Reduced flavodoxin (R10866, EC 1.2.8.1). Catalysed by pyruvate-ferredoxin/flavodoxin oxidoreductase: TE10_12890, TE10_14785.
(4) Enzyme N6-(dihydrolipoyl)lysine <=> Enzyme N6-(lipoyl)lysine. Enzyme N6-(dihydrolipoyl)lysine + NAD+ <=> Enzyme N6-(lipoyl)lysine + NADH + H+ (R07618, EC 1.8.1.4). Catalysed by dihydrolipoyl dehydrogenase: TE10_06350, TE10_14415.

Phosphate acetyltransferase-acetate kinase pathway, acetyl-CoA => acetate (module M00579, complete in this genome)
(1) Acetyl-CoA <=> Acetyl phosphate. Acetyl-CoA + Orthophosphate <=> CoA + Acetyl phosphate (R00230, EC 2.3.1.8). Catalysed by phosphate acetyltransferase: TE10_20305; putative phosphotransacetylase: TE10_05265.
(2) Acetyl phosphate <=> Acetate. ATP + Acetate <=> ADP + Acetyl phosphate (R00315, EC 2.7.2.1). Catalysed by acetate kinase: TE10_20300.

CAM (Crassulacean acid metabolism), dark (module M00168, complete in this genome)
(1) Phosphoenolpyruvate + CO2 => Oxaloacetate. Orthophosphate + Oxaloacetate <=> H2O + Phosphoenolpyruvate + CO2 (R00345, EC 4.1.1.31). Catalysed by phosphoenolpyruvate carboxylase: TE10_02855.
(2) Oxaloacetate <=> (S)-Malate. (S)-Malate + NAD+ <=> Oxaloacetate + NADH + H+ (R00342, EC 1.1.1.37). Catalysed by malate dehydrogenase: TE10_25170.

Further reactions
* (S)-Malate <=> Pyruvate + CO2. (S)-Malate + NADP+ <=> Pyruvate + CO2 + NADPH + H+ (R00216, EC 1.1.1.40). Catalysed by malate dehydrogenase (oxaloacetate-decarboxylating)(NADP+): TE10_20855.
* Pyruvate <=> Phosphoenolpyruvate. ATP + Pyruvate + H2O <=> AMP + Phosphoenolpyruvate + Orthophosphate (R00199, EC 2.7.9.2). Catalysed by pyruvate, water dikinase: TE10_17290.
* Phosphoenolpyruvate => Pyruvate. ATP + Pyruvate <=> ADP + Phosphoenolpyruvate (R00200, EC 2.7.1.40). Catalysed by pyruvate kinase: TE10_17205, TE10_18360.
* Acetyl phosphate => Acetate. Acetyl phosphate + H2O <=> Acetate + Orthophosphate (R00317, EC 3.6.1.7). Catalysed by acylphosphatase: TE10_10670.
* Acetyl-CoA + Formate <=> Pyruvate. Acetyl-CoA + Formate <=> CoA + Pyruvate (R00212, EC 2.3.1.54). Catalysed by formate C-acetyltransferase: TE10_10385.
* Acetate <=> Acetyl adenylate. ATP + Acetate <=> Diphosphate + Acetyl adenylate (R00316, EC 6.2.1.1). Catalysed by acetyl-CoA synthetase: TE10_03995.
* Acetyl adenylate <=> Acetyl-CoA. Acetyl adenylate + CoA <=> AMP + Acetyl-CoA (R00236, EC 6.2.1.1). Catalysed by acetyl-CoA synthetase: TE10_03995.
* Acetyl-CoA => Acetoacetyl-CoA. 2 Acetyl-CoA <=> CoA + Acetoacetyl-CoA (R00238, EC 2.3.1.9). Catalysed by acetyl-CoA C-acetyltransferase: TE10_16900, TE10_23040.
* Acetyl-CoA => (R)-2-Hydroxybutane-1,2,4-tricarboxylate. Acetyl-CoA + H2O + 2-Oxoglutarate <=> (R)-2-Hydroxybutane-1,2,4-tricarboxylate + CoA (R00271, EC 2.3.3.14). Catalysed by homocitrate synthase NifV: TE10_14840.
* Acetyl-CoA => (S)-Malate. (S)-Malate + CoA <=> Acetyl-CoA + H2O + Glyoxylate (R00472, EC 2.3.3.9). Catalysed by malate synthase: TE10_03580.
* (S)-Malate <=> Pyruvate. (S)-Malate + NAD+ <=> Pyruvate + CO2 + NADH + H+ (R00214, EC 1.1.1.38). Catalysed by malate dehydrogenase (oxaloacetate-decarboxylating): TE10_13940, TE10_18375.
* Pyruvate => Acetate. Pyruvate + Ubiquinone + H2O <=> Acetate + Ubiquinol + CO2 (R03145, EC 1.2.5.1). Catalysed by pyruvate dehydrogenase (quinone): TE10_10250.
* Acetyl-CoA => Malonyl-CoA. ATP + Acetyl-CoA + HCO3- <=> ADP + Orthophosphate + Malonyl-CoA (R00742, EC 6.4.1.2). Catalysed by acetyl-CoA carboxylase, biotin carboxylase subunit: TE10_25280; acetyl-CoA carboxylase carboxyl transferase subunit alpha: TE10_06735; acetyl-CoA carboxylase carboxyl transferase subunit beta: TE10_20445; acetyl-CoA carboxylase biotin carboxyl carrier protein: TE10_25275.
* Acetyl-CoA => alpha-Isopropylmalate. alpha-Isopropylmalate + CoA <=> Acetyl-CoA + 3-Methyl-2-oxobutanoic acid + H2O (R01213, EC 2.3.3.13). Catalysed by 2-isopropylmalate synthase: TE10_06150, TE10_21930.
* Pyruvate <=> (R)-Lactate. (R)-Lactate + Quinone <=> Pyruvate + Hydroquinone (R11591, EC 1.1.5.12). Catalysed by D-lactate dehydrogenase (quinone): TE10_19665.
* (R)-Lactate <=> Pyruvate. (R)-Lactate + NAD+ <=> Pyruvate + NADH + H+ (R00704, EC 1.1.1.28). Catalysed by D-lactate dehydrogenase (quinone): TE10_19665; D-lactate dehydrogenase: TE10_12925.
* Oxaloacetate <=> Phosphoenolpyruvate. ATP + Oxaloacetate <=> ADP + Phosphoenolpyruvate + CO2 (R00341, EC 4.1.1.49). Catalysed by phosphoenolpyruvate carboxykinase (ATP): TE10_00465, TE10_17880.
* Phosphoenolpyruvate => Pyruvate. Nucleoside triphosphate + Pyruvate <=> NDP + Phosphoenolpyruvate (R02320, EC 2.7.1.40). Catalysed by pyruvate kinase: TE10_17205, TE10_18360.
* (S)-Malate <=> Fumarate. (S)-Malate <=> Fumarate + H2O (R01082, EC 4.2.1.2). Catalysed by fumarate hydratase D: TE10_17200; fumarate hydratase, class I: TE10_15850, TE10_15990; fumarate hydratase, class II: fumC (TE10_15985).
* Fumarate => Succinate. Quinone + Succinate <=> Hydroquinone + Fumarate (R02164, EC 1.3.5.1). Catalysed by succinate dehydrogenase flavoprotein subunit: TE10_04300; succinate dehydrogenase iron-sulfur subunit: TE10_04295; succinate dehydrogenase subunit C: TE10_04290; succinate dehydrogenase subunit D: TE10_04285.
* (S)-Malate <=> Oxaloacetate. (S)-Malate + FAD <=> Oxaloacetate + FADH2 (R01257, EC 1.1.5.4). Catalysed by malate dehydrogenase (quinone): TE10_15815, TE10_20015.
* (S)-Lactate => Pyruvate. (S)-Lactate + 2 Ferricytochrome c <=> Pyruvate + 2 Ferrocytochrome c + 2 H+ (R00196, EC 1.1.2.3). Catalysed by L-lactate dehydrogenase (cytochrome): lldD (TE10_01445).
* Ethanol <=> Acetaldehyde. Ethanol + NADP+ <=> Acetaldehyde + NADPH + H+ (R00746, EC 1.1.1.2). Catalysed by alcohol/geraniol dehydrogenase (NADP+): TE10_04930; alcohol dehydrogenase (NADP+): TE10_01880.
* Acetaldehyde <=> Acetyl-CoA. Acetaldehyde + CoA + NAD+ <=> Acetyl-CoA + NADH + H+ (R00228, EC 1.2.1.10). Catalysed by acetaldehyde dehydrogenase / alcohol dehydrogenase: TE10_17475.
* Acetaldehyde <=> Acetate. Acetaldehyde + NAD+ + H2O <=> Acetate + NADH + H+ (R00710, EC 1.2.1.3). Catalysed by aldehyde dehydrogenase (NAD+): TE10_20355.
* Acetaldehyde <=> Acetate. Acetaldehyde + NADP+ + H2O <=> Acetate + NADPH + H+ (R00711, EC 1.2.1.-). Catalysed by aldehyde dehydrogenase: TE10_21820.
* Ethanol <=> Acetaldehyde. Ethanol + NAD+ <=> Acetaldehyde + NADH + H+ (R00754, EC 1.1.1.1). Catalysed by alcohol dehydrogenase: TE10_02675; S-(hydroxymethyl)glutathione dehydrogenase / alcohol dehydrogenase: TE10_13315; acetaldehyde dehydrogenase / alcohol dehydrogenase: TE10_17475; alcohol dehydrogenase, propanol-preferring: adhP (TE10_13910).
* (R)-S-Lactoylglutathione => (R)-Lactate. (R)-S-Lactoylglutathione + H2O <=> Glutathione + (R)-Lactate (R01736, EC 3.1.2.6). Catalysed by hydroxyacylglutathione hydrolase: TE10_06875, TE10_10500.
* (R)-Lactaldehyde <=> Methylglyoxal. (R)-Lactaldehyde + NAD+ <=> Methylglyoxal + NADH + H+ (R02527, EC 1.1.1.79). Catalysed by glyoxylate/hydroxypyruvate reductase: ghrA (TE10_11185), TE10_21720.
* Methylglyoxal => Pyruvate. Methylglyoxal + NAD+ + H2O <=> Pyruvate + NADH + H+ (R00203, EC 1.2.1.22). Catalysed by lactaldehyde dehydrogenase / glycolaldehyde dehydrogenase: TE10_13140.
* (S)-Lactaldehyde => (S)-Lactate. (S)-Lactaldehyde + NAD+ + H2O <=> (S)-Lactate + NADH + H+ (R01446, EC 1.2.1.22). Catalysed by lactaldehyde dehydrogenase / glycolaldehyde dehydrogenase: TE10_13140.
* (R)-S-Lactoylglutathione <=> Methylglyoxal. (R)-S-Lactoylglutathione <=> Glutathione + Methylglyoxal (R02530, EC 4.4.1.5). Catalysed by lactoylglutathione lyase: TE10_16240, TE10_16820.

Other genes on the map
* TE10_01210: bifunctional glyoxylate/hydroxypyruvate reductase B [K00090; EC 1.1.1.79, 1.1.1.81, 1.1.1.215]
* TE10_18090: hypothetical protein [K29029; EC 5.3.2.2]

Compounds on the reference map, across all species
Pyruvate; Acetyl-CoA; Acetate; Oxaloacetate; Succinate; Formate; Thiamin diphosphate; Phosphoenolpyruvate; Malonyl-CoA; Acetaldehyde; Fumarate; (S)-Malate; (S)-Lactate; Acetyl phosphate; (R)-Lactate; Acetoacetyl-CoA; (S)-Lactaldehyde; Ethanol; Methylglyoxal; (R)-Lactaldehyde; (R)-2-Hydroxybutane-1,2,4-tricarboxylate; (R)-2-Ethylmalate; alpha-Isopropylmalate; Acetylenedicarboxylate; (R)-S-Lactoylglutathione; 2-Hydroxyethylenedicarboxylate; 2-(alpha-Hydroxyethyl)thiamine diphosphate; Acetyl adenylate; 2-Propylmalate; Enzyme N6-(lipoyl)lysine; Enzyme N6-(dihydrolipoyl)lysine; [Dihydrolipoyllysine-residue acetyltransferase] S-acetyldihydrolipoyllysine

Modules complete in this genome
* Phosphate acetyltransferase-acetate kinase pathway, acetyl-CoA => acetate (M00579)
* CAM (Crassulacean acid metabolism), dark (M00168)
* Pyruvate oxidation, pyruvate => acetyl-CoA (M00307)

Related pathways
* Glycolysis / Gluconeogenesis; Citrate cycle (TCA cycle); Fatty acid biosynthesis; Alanine, aspartate and glutamate metabolism; Glycine, serine and threonine metabolism; Valine, leucine and isoleucine biosynthesis; Lysine biosynthesis; Glyoxylate and dicarboxylate metabolism; Propanoate metabolism; Butanoate metabolism; Nicotinate and nicotinamide metabolism
